Organism: Beta vulgaris

Inferred computationally, by protein orthology, from the curated rice pathway; names of forms and residue numbers follow that pathway's proteins.

Steps in order:

1. Formation of GABA
Inputs: L-Glu
Outputs: CO2 + GABA
Location: cytosol
Catalysed by: GAD, glutamate decarboxylase activity (EC 4.1.1.15)
Where:
  L-Glu = L-glutamate(1-)
  GABA = gamma-aminobutyric acid zwitterion
  GAD = any of Homologues of Glutamate decarboxylase, LOC104895292
  Homologues of Glutamate decarboxylase = any of LOC104901386, BVRB_1g023250
Next: step 2

2. Formation of succinic semialdehyde
Inputs: GABA + PYR
Outputs: L-Ala + SUCCSA
Location: mitochondrial matrix
Catalysed by: LOC104895371 [mitochondrion], 4-aminobutyrate:pyruvate transaminase activity (EC 2.6.1.96)
Where:
  PYR = pyruvate
  L-Ala = L-alanine zwitterion
  SUCCSA = 4-oxobutanoate
Next: step 3

3. Formation of succinate
Inputs: H2O + NAD+ [mitochondrial matrix] + SUCCSA [mitochondrial matrix]
Outputs: SUCCA [mitochondrial matrix] + NADH [mitochondrial matrix]
Catalysed by: LOC104906363 [mitochondrion], succinate-semialdehyde dehydrogenase (NAD+) activity (EC 1.2.1.24)
Where:
  SUCCA = succinate(2-)

Members (5): BVRB_1g023250, LOC104895292, LOC104895371, LOC104901386, LOC104906363

Name of the pathway: Glutamate degradation
Plant Reactome R-BVU-1119458; GO: GABA shunt (GO:0006540)

Parent pathway: Amino acid catabolism